EMBL GEMs Leucobacter salsicius M1 8: Glutamate metabolism
Organism: Leucobacter salsicius M1 8
5 reactions and 10 genes.
The model file names no subsystems; reactions are grouped by the subsystem or pathway that their identifiers have in BiGG, VMH, KEGG or MetaCyc, so a group may be only a fragment of its pathway.

1. Glutaminase (GLUNpp), EC 6.3.5.5
   L-Glutamine + H2O => L-Glutamate + Ammonium  (periplasm)
   Genes: WP_017793426.1

2. Glutamine synthetase (GLNS), EC 6.3.1.2
   ATP + L-Glutamate + Ammonium => ADP + L-Glutamine + H+ + Phosphate  (cytosol)
   Genes: WP_017792169.1 or WP_017793478.1 or (WP_017791831.1 and WP_017792169.1 and WP_017794169.1 and WP_017794171.1)

3. Glutaminase (GLUN), EC 6.3.5.5
   L-Glutamine + H2O => L-Glutamate + Ammonium  (cytosol)
   Genes: WP_083879121.1

4. Glutamate dehydrogenase (NADP) (GLUDy), EC 1.4.1.4
   L-Glutamate + H2O + NADP+ <=> 2-Oxoglutarate + H+ + NADPH + Ammonium  (cytosol)
   Genes: WP_017793207.1

5. Glutamate synthase (NADPH) (GLUSy), EC 1.4.1.13
   2-Oxoglutarate + L-Glutamine + H+ + NADPH => 2 L-Glutamate + NADP+  (cytosol)
   Genes: WP_017794292.1 and WP_017794293.1